Polypeptide chain elongation in Anaerocolumna jejuensis DSM 15929

Class: Protein biosynthesis. Proteins placed by automatic annotation (unreviewed entries).

Other members. Genes: efp (SAMN02745136_03740, A0A1M6WMP2)
